Histidine metabolism in Thalassobius maritimus DSM 28223
Subsystem of EMBL GEMs Thalassobius maritimus DSM 28223, a genome-scale metabolic model of Thalassobius maritimus DSM 28223. It holds 12 reactions and 15 genes.
The model file names no subsystems; reactions are grouped by the subsystem or pathway that their identifiers have in BiGG, VMH, KEGG or MetaCyc, so a group may be only a fragment of its pathway.

reaction | equation | compartment | EC | gene rule | PMID
ALLTAHr: Allantoate amidinohydrolase  reversible | Allantoate + H2O <=> (-)-Ureidoglycolate + Urea | cytosol | 3.5.3.4 | - | -
NFORGLUAH: N-Formyl-L-glutamate amidohydrolase | H2O + N-Formyl-L-glutamate => Formate + L-Glutamate + 2 H+ | cytosol | 3.5.1.68 | WP_072793512.1 | -
HSTPT: Histidinol-phosphate transaminase | L-Glutamate + 3-(Imidazol-4-yl)-2-oxopropyl phosphate => 2-Oxoglutarate + L-Histidinol phosphate | cytosol | 2.6.1.9 | WP_072791459.1 or WP_072793872.1 | -
HISTP: Histidinol-phosphatase | H2O + L-Histidinol phosphate => L-Histidinol + Phosphate | cytosol | 3.1.3.15 | WP_072793728.1 | -
HISTD: Histidinol dehydrogenase | H2O + L-Histidinol + 2 NAD+ => 3 H+ + L-Histidine + 2 NADH | cytosol | 1.1.1.23 | WP_072791700.1 or WP_072792367.1 or WP_072793271.1 | -
PRPPS: Phosphoribosylpyrophosphate synthetase | ATP + Alpha-D-Ribose 5-phosphate <=> AMP + H+ + 5-Phospho-alpha-D-ribose 1-diphosphate | cytosol | 2.7.6.1 | WP_072791425.1 | -
ATPPRT: ATP phosphoribosyltransferase | ATP + 5-Phospho-alpha-D-ribose 1-diphosphate => Diphosphate + 1-(5-Phosphoribosyl)-ATP | cytosol | 2.4.2.17 | WP_072793839.1 | -
PRATPP: Phosphoribosyl-ATP pyrophosphatase | H2O + 1-(5-Phosphoribosyl)-ATP => H+ + Diphosphate + 1-(5-Phosphoribosyl)-AMP | cytosol | 3.6.1.31 | WP_072789235.1 or WP_072791220.1 or WP_072791700.1 | -
PRAMPC: Phosphoribosyl-AMP cyclohydrolase | H2O + 1-(5-Phosphoribosyl)-AMP => 1-(5-Phosphoribosyl)-5-[(5-phosphoribosylamino)methylideneamino]imidazole-4-carboxamide | cytosol | 3.5.4.19 | WP_072789235.1 or WP_072791220.1 or WP_072791700.1 | -
PRMICI: 1-(5-phosphoribosyl)-5-[(5-phosphoribosylamino)methylideneamino)imidazole-4-carboxamide isomerase | 1-(5-Phosphoribosyl)-5-[(5-phosphoribosylamino)methylideneamino]imidazole-4-carboxamide <=> 5-[(5-phospho-1-deoxyribulos-1-ylamino)methylideneamino]-1-(5-phosphoribosyl)imidazole-4-carboxamide | cytosol | 5.3.1.16 | WP_072791216.1 | -
IG3PS: Imidazole-glycerol-3-phosphate synthase | L-Glutamine + 5-[(5-phospho-1-deoxyribulos-1-ylamino)methylideneamino]-1-(5-phosphoribosyl)imidazole-4-carboxamide => 5-Amino-1-(5-Phospho-D-ribosyl)imidazole-4-carboxamide + D-erythro-1-(Imidazol-4-yl)glycerol 3-phosphate + L-Glutamate + H+ | cytosol | 4.1.3.- | WP_072791218.1 or (WP_072791210.1 and WP_072791218.1) | -
IGPDH: Imidazoleglycerol-phosphate dehydratase | D-erythro-1-(Imidazol-4-yl)glycerol 3-phosphate => H2O + 3-(Imidazol-4-yl)-2-oxopropyl phosphate | cytosol | 4.2.1.19 | WP_072791204.1 | -